Autophagy - animal - Prionailurus bengalensis (leopard cat)
KEGG pathway pbg04140
Organism: Prionailurus bengalensis (leopard cat) (Eukaryotes > Animals > Mammals > Carnivora)
Projected from a reference pathway through KEGG orthologs, so not all of it need apply to this organism.
Class: Cellular Processes > Transport and catabolism

[Interactions and regulation (reference wiring, genes placed by orthology)]
* The complex of IGF1R + INS activates IRS1 group (IRS1, IRS2, IRS4, 122471292 [IRS3]).
* The complex of IGF1R + INS indirectly activates HRAS group (HRAS, KRAS, NRAS, MRAS, RRAS, RRAS2).
* IRS1 group activates PIK3CD group (PIK3CD, PIK3CA, PIK3CB, PIK3R3, PIK3R2, PIK3R1).
* PIK3CD group activates Phosphatidylinositol-3,4,5-trisphosphate by phosphorylation.
* Phosphatidylinositol-3,4,5-trisphosphate activates PDPK1.
* PDPK1 activates AKT1/AKT3/AKT2 by phosphorylation.
* AKT1/AKT3/AKT2 inhibits the complex of TSC2 + TSC1 by phosphorylation.
* The complex of TSC2 + TSC1 inhibits RHEB.
* RHEB activates the complex of RPTOR + DEPTOR + MTOR + AKT1S1 + MLST8.
* The complex of RPTOR + DEPTOR + MTOR + AKT1S1 + MLST8 activates IGBP1/122474489 [IGBP1] and RPS6KB2/RPS6KB1.
* The complex of RPTOR + DEPTOR + MTOR + AKT1S1 + MLST8 inhibits ULK1/ULK2 and ATG13 by phosphorylation.
* RPS6KB2/RPS6KB1 indirectly inhibits IRS1 group.
* IGBP1/122474489 [IGBP1] activates PPP2CB/PPP2CA/122470396 [PPP2C].
* PPP2CB/PPP2CA/122470396 [PPP2C] inhibits ULK1/ULK2 by dephosphorylation.
* ULK1/ULK2 activates ATG2B/ATG2A, RB1CC1, ATG13, BECN2/BECN1, AMBRA1 and SMCR8 by phosphorylation.
* ULK1/ULK2 activates ATG14.
* ULK1/ULK2 binds ATG101.
* ATG13 activates ATG9A/ATG9B, ATG14 and VMP1.
* ATG13 binds RB1CC1 and ATG101.
* RB1CC1 activates ATG16L1/ATG16L2.
* VMP1 activates BECN2/BECN1.
* BECN2/BECN1 activates NRBF2 and PIK3C3.
* NRBF2 activates PIK3C3.
* PIK3C3 activates 1-Phosphatidyl-D-myo-inositol by phosphorylation.
* ATG14 activates NRBF2.
* ATG14 binds BECN2/BECN1.
* ATG2B/ATG2A binds WIPI2 group (WIPI2, WIPI1, WDR45, WDR45B).
* WIPI2 group activates ATG16L1/ATG16L2.
* AMBRA1 activates BECN2/BECN1 by phosphorylation.
* AMBRA1 activates TRAF6.
* TRAF6 activates ULK1/ULK2 by ubiquitination.
* HRAS group indirectly activates PDPK1.
* HRAS group activates RAF1.
* RAF1 activates MAP2K1/MAP2K2 by phosphorylation.
* MAP2K1/MAP2K2 activates MAPK1/MAPK3 by phosphorylation.
* MAPK1/MAPK3 activates the complex of TSC2 + TSC1 by phosphorylation.
* PTEN inhibits Phosphatidylinositol-3,4,5-trisphosphate by dephosphorylation.
* DEPTOR inhibits MTOR.
* The complex of TBK1 + TANK activates SMCR8 by phosphorylation.
* The complex of C9orf72 + WDR41 + SMCR8 activates RAB8A/RAB39B.
* RAB8A/RAB39B binds GDP.
* RAB8A/RAB39B binds GTP.
* RAB8A/RAB39B activates SQSTM1.
* RAB1A activates C9orf72.
* C9orf72 binds ULK1/ULK2, ATG13 and RB1CC1.
* HIF1A indirectly activates DDIT4 and BNIP3.
* BNIP3 inhibits RHEB and the complex of BCL2 + BCL2L1.
* The complex of BCL2 + BCL2L1 inhibits BECN2/BECN1.
* DDIT4 activates the complex of TSC2 + TSC1.
* PRKCD activates MAPK10/MAPK9/MAPK8.
* MAPK10/MAPK9/MAPK8 inhibits the complex of BCL2 + BCL2L1 by phosphorylation.
* The complex of RRAGA/RRAGB + RRAGC/RRAGD activates the complex of RPTOR + DEPTOR + MTOR + AKT1S1 + MLST8.
* MLST8 binds MTOR.
* STK11 activates PRKAA2/PRKAA1 by phosphorylation.
* PRKAA2/PRKAA1 activates the complex of TSC2 + TSC1 by phosphorylation.
* PRKAA2/PRKAA1 inhibits RPTOR by phosphorylation.
* RPTOR binds MTOR.
* CAMKK2 activates PRKAA2/PRKAA1 by phosphorylation.
* MAP3K7 activates PRKAA2/PRKAA1 by phosphorylation.
* PRKACB/PRKACA inhibits PRKAA2/PRKAA1, ULK1/ULK2, ATG13 and GABARAPL1 group (GABARAPL1, GABARAP, GABARAPL2, MAP1LC3C, MAP1LC3B, MAP1LC3A, 122468316 [MAP1LC]) by phosphorylation.
* PRKACB/PRKACA activates AKT1S1 by phosphorylation.
* AKT1S1 inhibits MTOR and RPTOR.
* ITPR1 inhibits BECN2/BECN1.
* TP53INP2 activates VMP1 and GABARAPL1 group.
* STX17 activates ATG14.
* 122477033 [SUPT20H] activates ATG9A/ATG9B.
* SH3GLB1 activates UVRAG and ATG9A/ATG9B.
* UVRAG indirectly inhibits ATG14.
* UVRAG activates RUBCN and BECN2/BECN1.
* RUBCN indirectly inhibits PIK3C3.
* ERN1 indirectly activates MAPK10/MAPK9/MAPK8.
* EIF2AK3 phosphorylates EIF2S1.
* EIF2AK4 phosphorylates EIF2S1.
* DAPK2/DAPK1/DAPK3 activates BECN2/BECN1 by phosphorylation.
* BAD inhibits the complex of BCL2 + BCL2L1.
* 122472356 [HMGB1] activates BECN2/BECN1.
* PIK3R4 activates PIK3C3.
* MTMR3/MTMR4 inhibits 1-Phosphatidyl-1D-myo-inositol 3-phosphate by dephosphorylation.
* 1-Phosphatidyl-1D-myo-inositol 3-phosphate activates WIPI2 group and ZFYVE1.
* MTMR14 inhibits 1-Phosphatidyl-1D-myo-inositol 3-phosphate by dephosphorylation.
* ATG7 activates ATG12 and GABARAPL1 group.
* ATG12 binds ATG5.
* ATG10 activates ATG12.
* ATG16L1/ATG16L2 binds the complex of ATG5 + ATG12.
* RAB33B activates ATG16L1/ATG16L2.
* The complex of ATG12 + ATG5 + ATG16L1/ATG16L2 activates ATG3.
* The complex of ATG12 + ATG5 + ATG16L1/ATG16L2 indirectly activates GABARAPL1 group.
* ATG3 activates GABARAPL1 group.
* PRKCQ indirectly activates GABARAPL1 group.
* ATG4A group (ATG4A, ATG4C, ATG4B, ATG4D) activates GABARAPL1 group.
* CFLAR inhibits ATG3.
* Phosphatidylethanolamine binds GABARAPL1 group.
* GABARAPL1 group binds SQSTM1 group (SQSTM1, NBR1, OPTN, CALCOCO2, TAX1BP1, WDFY3).
* SQSTM1 group binds UBA52 group (UBA52, RPS27A, UBB, UBC, 122480265 [RP-S27Ae], 122481671 [UBB_C]).
* STX17 binds SNAP29.
* SNAP29 binds VAMP8.
* YKT6 binds SNAP29.
* SNAP29 binds STX7.
* GABARAPL1 group binds EPG5, PLEKHM1, VPS11 group (VPS11, VPS16, VPS18, VPS33A, VPS39, VPS41), BIRC6 and GORASP2/GORASP1.
* EPG5 binds RAB7A/RAB7B.
* GORASP2/GORASP1 binds LAMP2/LAMP1.
* VPS11 group binds RAB7A/RAB7B.
* PLEKHM1 binds RAB7A/RAB7B.

[Genes]
* PIK3C3 (122470722): phosphatidylinositol 3-kinase catalytic subunit type 3 [K00914; EC 2.7.1.137]
* PIK3CD (122482064): phosphatidylinositol 4,5-bisphosphate 3-kinase catalytic subunit delta isoform isoform X1 [K00922; EC 2.7.1.153]
* PIK3CA (122491710): phosphatidylinositol 4,5-bisphosphate 3-kinase catalytic subunit alpha isoform [K00922; EC 2.7.1.153]
* PIK3CB (122491934): LOW QUALITY PROTEIN: phosphatidylinositol 4,5-bisphosphate 3-kinase catalytic subunit beta isoform [K00922; EC 2.7.1.153]
* PTEN (122493436): phosphatidylinositol 3,4,5-trisphosphate 3-phosphatase and dual-specificity protein phosphatase PTEN isoform X1 [K01110; EC 3.1.3.16, 3.1.3.48, 3.1.3.67]
* CTSB (122474418): cathepsin B isoform X1 [K01363; EC 3.4.22.1]
* 122474300: procathepsin L-like [K01365; EC 3.4.22.15]
* 122474348: procathepsin L-like isoform X1 [K01365; EC 3.4.22.15]
* 122474543: procathepsin L-like [K01365; EC 3.4.22.15]
* 122474608: LOW QUALITY PROTEIN: procathepsin L-like [K01365; EC 3.4.22.15]
* 122475308: procathepsin L [K01365; EC 3.4.22.15]
* 122475424: procathepsin L-like isoform X1 [K01365; EC 3.4.22.15]
* 122475447: procathepsin L-like [K01365; EC 3.4.22.15]
* 122475465: procathepsin L isoform X1 [K01365; EC 3.4.22.15]
* CTSD (122484136): cathepsin D [K01379; EC 3.4.23.5]
* BAD (122483950): bcl2-associated agonist of cell death [K02158]
* BCL2 (122470833): apoptosis regulator Bcl-2 [K02161]
* PIK3R3 (122480440): phosphatidylinositol 3-kinase regulatory subunit gamma [K02649]
* PIK3R2 (122487093): phosphatidylinositol 3-kinase regulatory subunit beta [K02649]
* PIK3R1 (122489641): phosphatidylinositol 3-kinase regulatory subunit alpha isoform X1 [K02649]
* HRAS (122484176): GTPase HRas isoform X1 [K02833]
* UBA52 (122487115): ubiquitin-large subunit ribosomal protein L40e [K02927]
* 122480265: ubiquitin-small subunit ribosomal protein S27Ae [K02977]
* RPS27A (122496855): ubiquitin-small subunit ribosomal protein S27Ae [K02977]
* TRAF6 (122483712): TNF receptor-associated factor 6 [K03175; EC 2.3.2.27]
* EIF2S1 (122469240): translation initiation factor 2 subunit 1 [K03237]
* PRKACB (122480698): cAMP-dependent protein kinase catalytic subunit beta isoform X1 [K04345; EC 2.7.11.11]
* PRKACA (122486980): cAMP-dependent protein kinase catalytic subunit alpha isoform X1 [K04345; EC 2.7.11.11]
* RAF1 (122487521): LOW QUALITY PROTEIN: RAF proto-oncogene serine/threonine-protein kinase [K04366; EC 2.7.11.1]
* MAP2K1 (122468485): dual specificity mitogen-activated protein kinase kinase 1 isoform X1 [K04368; EC 2.7.12.2]
* MAP2K2 (122486708): dual specificity mitogen-activated protein kinase kinase 2 isoform X1 [K04369; EC 2.7.12.2]
* MAPK1 (122470517): mitogen-activated protein kinase 1 [K04371; EC 2.7.11.24]
* MAPK3 (122471493): mitogen-activated protein kinase 3 isoform X1 [K04371; EC 2.7.11.24]
* 122470396: LOW QUALITY PROTEIN: serine/threonine-protein phosphatase 2A catalytic subunit alpha isoform-like [K04382; EC 3.1.3.16]
* PPP2CB (122471830): serine/threonine-protein phosphatase 2A catalytic subunit beta isoform [K04382; EC 3.1.3.16]
* PPP2CA (122487407): serine/threonine-protein phosphatase 2A catalytic subunit alpha isoform [K04382; EC 3.1.3.16]
* MAP3K7 (122489770): mitogen-activated protein kinase kinase kinase 7 isoform X1 [K04427; EC 2.7.11.25]
* MAPK10 (122478691): mitogen-activated protein kinase 10 isoform X1 [K04440; EC 2.7.11.24]
* MAPK9 (122485896): mitogen-activated protein kinase 9 isoform X1 [K04440; EC 2.7.11.24]
* MAPK8 (122492960): mitogen-activated protein kinase 8 isoform X1 [K04440; EC 2.7.11.24]
* AKT1 (122469592): RAC-alpha serine/threonine-protein kinase isoform X1 [K04456; EC 2.7.11.1]
* AKT3 (122476061): RAC-gamma serine/threonine-protein kinase isoform X1 [K04456; EC 2.7.11.1]
* AKT2 (122494042): RAC-beta serine/threonine-protein kinase isoform X1 [K04456; EC 2.7.11.1]
* INS (122484127): insulin [K04526]
* BCL2L1 (122496407): bcl-2-like protein 1 [K04570]
* RPS6KB2 (122484054): ribosomal protein S6 kinase beta-2 isoform X1 [K04688; EC 2.7.11.1]
* RPS6KB1 (122485296): ribosomal protein S6 kinase beta-1 isoform X1 [K04688; EC 2.7.11.1]
* CFLAR (122481639): CASP8 and FADD-like apoptosis regulator isoform X1 [K04724]
* ITPR1 (122487457): inositol 1,4,5-trisphosphate receptor type 1 isoform X1 [K04958]
* IGF1R (122468290): insulin-like growth factor 1 receptor [K05087; EC 2.7.10.1]
* TBK1 (122473944): serine/threonine-protein kinase TBK1 isoform X1 [K05410; EC 2.7.11.10]
* PRKCD (122487327): protein kinase C delta type [K06068; EC 2.7.11.13]
* PDPK1 (122471796): 3-phosphoinositide-dependent protein kinase 1 isoform X1 [K06276; EC 2.7.11.1]
* LAMP2 (122477574): lysosome-associated membrane glycoprotein 2 isoform X1 [K06528]
* LAMP1 (122485040): lysosome-associated membrane glycoprotein 1 [K06528]
* IRS2 (122484873): insulin receptor substrate 2 [K07187]
* PRKAA2 (122480559): LOW QUALITY PROTEIN: 5'-AMP-activated protein kinase catalytic subunit alpha-2 [K07198; EC 2.7.11.31]
* PRKAA1 (122494291): 5'-AMP-activated protein kinase catalytic subunit alpha-1 isoform X1 [K07198; EC 2.7.11.31]
* MTOR (122479919): serine/threonine-protein kinase mTOR isoform X1 [K07203; EC 2.7.11.1]
* RPTOR (122486172): regulatory-associated protein of mTOR isoform X1 [K07204]
* TSC1 (122474995): hamartin isoform X1 [K07206]
* TSC2 (122471824): tuberin isoform X1 [K07207]
* RHEB (122488549): GTP-binding protein Rheb [K07208]
* STK11 (122488590): serine/threonine-protein kinase STK11 isoform X1 [K07298; EC 2.7.11.1]
* CAMKK2 (122470201): calcium/calmodulin-dependent protein kinase kinase 2 isoform X1 [K07359; EC 2.7.11.17]
* KRAS (122473961): GTPase KRas [K07827]
* NRAS (122480981): GTPase NRas [K07828]
* RRAS (122493859): ras-related protein R-Ras [K07829]
* RRAS2 (122483585): ras-related protein R-Ras2 isoform X1 [K07830]
* MRAS (122491939): ras-related protein M-Ras isoform X1 [K07831]
* RAB1A (122496917): ras-related protein Rab-1A [K07874]
* RAB7A (122487575): ras-related protein Rab-7a [K07897; EC 3.6.5.2]
* RAB7B (122476513): ras-related protein Rab-7b isoform X1 [K07898]
* RAB8A (122488669): ras-related protein Rab-8A [K07901]
* RAB33B (122497164): ras-related protein Rab-33B [K07920]
* RAB39B (122477449): ras-related protein Rab-39B [K07925]
* MLST8 (122471815): target of rapamycin complex subunit LST8 isoform X1 [K08266]
* HIF1A (122469188): hypoxia-inducible factor 1-alpha [K08268]
* ULK2 (122485013): serine/threonine-protein kinase ULK2 isoform X1 [K08269; EC 2.7.11.1]
* DDIT4 (122492871): DNA-damage-inducible transcript 4 [K08270]
* ATG13 (122484425): autophagy-related protein 13 isoform X1 [K08331]
* PIK3R4 (122492001): phosphoinositide 3-kinase regulatory subunit 4 [K08333; EC 2.7.11.1]
* BECN2 (122476487): beclin-2 [K08334]
* BECN1 (122485623): beclin-1 isoform X1 [K08334]
* ATG12 (122473641): ubiquitin-like protein ATG12 isoform X1 [K08336]
* ATG7 (122487511): ubiquitin-like modifier-activating enzyme ATG7 isoform X1 [K08337]
* ATG5 (122489815): autophagy protein 5 isoform X1 [K08339]
* GABARAPL1 (122473907): gamma-aminobutyric acid receptor-associated protein-like 1 [K08341]
* GABARAP (122484859): gamma-aminobutyric acid receptor-associated protein [K08341]
* GABARAPL2 (122494479): gamma-aminobutyric acid receptor-associated protein-like 2 isoform X1 [K08341]
* ATG4A (122477547): cysteine protease ATG4A [K08342; EC 3.4.22.-]
* ATG4C (122480588): cysteine protease ATG4C isoform X1 [K08342; EC 3.4.22.-]
* ATG4B (122482015): cysteine protease ATG4B isoform X1 [K08342; EC 3.4.22.-]
* ATG4D (122486865): cysteine protease ATG4D isoform X1 [K08342; EC 3.4.22.-]
* ATG3 (122491438): ubiquitin-like-conjugating enzyme ATG3 [K08343]
* STX7 (122489997): syntaxin-7 isoform X1 [K08488]
* STX17 (122475266): syntaxin-17 [K08491]
* SNAP29 (122470503): synaptosomal-associated protein 29 [K08509]
* VAMP8 (122497115): vesicle-associated membrane protein 8 isoform X1 [K08512]
* YKT6 (122487628): synaptobrevin homolog YKT6 [K08516]
* UBC (122470130): ubiquitin B/C [K08770]
* 122481671: ubiquitin B/C [K08770]
* UBB (122484999): ubiquitin B/C [K08770]
* DAPK2 (122468538): death-associated protein kinase 2 isoform X1 [K08803; EC 2.7.11.1]
* DAPK1 (122474975): death-associated protein kinase 1 [K08803; EC 2.7.11.1]
* DAPK3 (122486703): death-associated protein kinase 3 [K08803; EC 2.7.11.1]
* ERN1 (122485778): serine/threonine-protein kinase/endoribonuclease IRE1 [K08852; EC 2.7.11.1, 3.1.26.-]
* EIF2AK3 (122497151): LOW QUALITY PROTEIN: eukaryotic translation initiation factor 2-alpha kinase 3 [K08860; EC 2.7.11.1]
* 122468316: microtubule-associated proteins 1A/1B light chain 3B-like [K10435]
* MAP1LC3C (122475987): microtubule-associated proteins 1A/1B light chain 3C [K10435]
* MAP1LC3B (122494581): microtubule-associated proteins 1A/1B light chain 3B [K10435]
* MAP1LC3A (122497545): microtubule-associated proteins 1A/1B light chain 3A [K10435]
* BIRC6 (122466918): baculoviral IAP repeat-containing protein 6 isoform X1 [K10586; EC 2.3.2.23]
* 122472356: LOW QUALITY PROTEIN: high mobility group protein B1-like [K10802]
* SH3GLB1 (122480734): endophilin-B1 isoform X1 [K11248]
* TANK (122481378): TRAF family member-associated NF-kappa-B activator [K12650]
* SQSTM1 (122485963): sequestosome-1 isoform X1 [K14381]
* BNIP3 (122493394): BCL2/adenovirus E1B 19 kDa protein-interacting protein 3 [K15464]
* IRS1 (122481851): insulin receptor substrate 1 [K16172]
* AKT1S1 (122493845): proline-rich AKT1 substrate 1 isoform X1 [K16184]
* RRAGA (122474316): Ras-related GTP-binding protein A/B [K16185]
* RRAGB (122477981): Ras-related GTP-binding protein A/B [K16185]
* RRAGC (122480316): Ras-related GTP-binding protein C/D [K16186]
* RRAGD (122489759): Ras-related GTP-binding protein C/D [K16186]
* EIF2AK4 (122468792): LOW QUALITY PROTEIN: eIF-2-alpha kinase GCN2 [K16196; EC 2.7.11.1]
* 122471292: insulin receptor substrate 3 [K17445]
* IRS4 (122477260): insulin receptor substrate 4 [K17446]
* RB1CC1 (122495407): RB1-inducible coiled-coil protein 1 isoform X1 [K17589]
* ZFYVE1 (122469287): zinc finger FYVE domain-containing protein 1 isoform X1 [K17603]
* 122474489: immunoglobulin-binding protein 1-like [K17606]
* IGBP1 (122477302): immunoglobulin-binding protein 1 [K17606]
* ATG10 (122490552): ubiquitin-like-conjugating enzyme ATG10 isoform X1 [K17888]
* ATG14 (122469130): beclin 1-associated autophagy-related key regulator [K17889]
* ATG16L1 (122481927): autophagy-related protein 16-1 isoform X1 [K17890]
* ATG2B (122469510): LOW QUALITY PROTEIN: autophagy-related protein 2 homolog B [K17906]
* ATG2A (122483980): autophagy-related protein 2 homolog A isoform X1 [K17906]
* ATG9A (122481794): autophagy-related protein 9A isoform X1 [K17907]
* ATG9B (122488528): autophagy-related protein 9B [K17907]
* WIPI2 (122471240): WD repeat domain phosphoinositide-interacting protein 2 isoform X1 [K17908]
* WIPI1 (122485815): WD repeat domain phosphoinositide-interacting protein 1 isoform X1 [K17908]
* AMBRA1 (122483756): activating molecule in BECN1-regulated autophagy protein 1 isoform X1 [K17985]
* NBR1 (122485640): next to BRCA1 gene 1 protein isoform X1 [K17987]
* PRKCQ (122473791): protein kinase C theta type [K18052; EC 2.7.11.13]
* MTMR3 (122470998): myotubularin-related protein 3 isoform X1 [K18082; EC 3.1.3.48, 3.1.3.64, 3.1.3.95]
* MTMR4 (122485318): myotubularin-related protein 4 isoform X1 [K18082; EC 3.1.3.48, 3.1.3.64, 3.1.3.95]
* MTMR14 (122487475): myotubularin-related protein 14 isoform X1 [K18086; EC 3.1.3.64, 3.1.3.95]
* RUBCN (122491544): run domain Beclin-1-interacting and cysteine-rich domain-containing protein isoform X1 [K19330]
* ATG101 (122473420): autophagy-related protein 101 [K19730]
* OPTN (122472641): optineurin isoform X1 [K19946]
* VPS11 (122483049): vacuolar protein sorting-associated protein 11 homolog isoform X1 [K20179]
* VPS16 (122496487): vacuolar protein sorting-associated protein 16 homolog isoform X1 [K20180]
* VPS18 (122468756): vacuolar protein sorting-associated protein 18 homolog isoform X1 [K20181]
* VPS33A (122470175): vacuolar protein sorting-associated protein 33A isoform X1 [K20182]
* VPS39 (122467659): vam6/Vps39-like protein [K20183]
* VPS41 (122487717): vacuolar protein sorting-associated protein 41 homolog isoform X1 [K20184]
* DEPTOR (122495757): DEP domain-containing mTOR-interacting protein [K20402]
* ATG16L2 (122483368): protein Atg16l2 isoform X1 [K20868]
* 122477033: transcription factor SPT20 homolog [K21245]
* NRBF2 (122492799): nuclear receptor-binding factor 2 isoform X1 [K21246]
* TP53INP2 (122497540): tumor protein p53-inducible nuclear protein 2 [K21247]
* VMP1 (122485300): vacuole membrane protein 1 [K21248]
* UVRAG (122483318): UV radiation resistance-associated gene protein isoform X1 [K21249]
* TAX1BP1 (122488045): tax1-binding protein 1 isoform X1 [K21347]
* CALCOCO2 (122485410): calcium-binding and coiled-coil domain-containing protein 2 isoform X1 [K21348]
* ULK1 (122470101): serine/threonine-protein kinase ULK1 isoform X1 [K21357; EC 2.7.11.1]
* WDFY3 (122478699): LOW QUALITY PROTEIN: WD repeat and FYVE domain-containing protein 3 [K22262]
* WDR45 (122478047): WD repeat domain phosphoinositide-interacting protein 4 isoform X1 [K22991]
* WDR45B (122485990): WD repeat domain phosphoinositide-interacting protein 3 isoform X1 [K22991]
* PLEKHM1 (122485717): pleckstrin homology domain-containing family M member 1 isoform X1 [K23282]
* C9orf72 (122475448): guanine nucleotide exchange C9orf72 homolog [K23609]
* WDR41 (122490090): WD repeat-containing protein 41 isoform X1 [K23610]
* SMCR8 (122485034): guanine nucleotide exchange protein SMCR8 [K23611]
* EPG5 (122470731): ectopic P granules protein 5 homolog [K23883]
* GORASP2 (122481443): Golgi reassembly-stacking protein [K26797]
* GORASP1 (122492140): Golgi reassembly-stacking protein [K26797]
